A KEGG organism pathway
Organism: Cytobacillus firmus (Prokaryotes > Bacteria > Bacilli > Cytobacillus)
Derived from the reference map by orthology, which does not show that the pathway is active here.

Genes
- NAF01_04695: exonuclease domain-containing protein [K02342; EC 2.7.7.7]
- NAF01_07530: exonuclease domain-containing protein [K02342; EC 2.7.7.7]
- NAF01_23640: 3'-5' exonuclease [K02342; EC 2.7.7.7]
- dnaE (NAF01_19985): DNA polymerase III subunit alpha [K02337; EC 2.7.7.7]
- NAF01_09395: PolC-type DNA polymerase III [K03763; EC 2.7.7.7]
- dnaX (NAF01_00135): DNA polymerase III subunit gamma/tau [K02343; EC 2.7.7.7]
- holB (NAF01_00210): DNA polymerase III subunit delta' [K02341; EC 2.7.7.7]
- holA (NAF01_18930): DNA polymerase III subunit delta [K02340; EC 2.7.7.7]
- dnaN (NAF01_15525): DNA polymerase III subunit beta [K02338; EC 2.7.7.7]
- dnaN (NAF01_00010): DNA polymerase III subunit beta [K02338; EC 2.7.7.7]
- dnaB (NAF01_04065): replicative DNA helicase [K02314; EC 5.6.2.3]
- dnaB (NAF01_24790): replicative DNA helicase [K02314; EC 5.6.2.3]
- dnaG (NAF01_18750): DNA primase [K02316; EC 2.7.7.101]
- ssb (NAF01_24815): single-stranded DNA-binding protein [K03111]
- ssb (NAF01_23590): single-stranded DNA-binding protein [K03111]
- NAF01_17120: reverse transcriptase-like protein [K03469; EC 3.1.26.4]
- NAF01_17130: reverse transcriptase-like protein [K03469; EC 3.1.26.4]
- NAF01_09120: ribonuclease HII [K03470; EC 3.1.26.4]
- rnhC (NAF01_19775): ribonuclease HIII [K03471; EC 3.1.26.4]
- polA (NAF01_19895): DNA polymerase I [K02335; EC 2.7.7.7]
- ligA (NAF01_01875): NAD-dependent DNA ligase LigA [K01972; EC 6.5.1.2]

The pathway described above: DNA replication - Cytobacillus firmus
KEGG pathway cfir03030
Class: Genetic Information Processing > Replication and repair
